Glycolysis/gluconeogenesis in Vibrio harveyi 1DA3
Subsystem of AGORA2 Vibrio harveyi 1DA3, a genome-scale metabolic model of Vibrio harveyi 1DA3, version 2.01. It holds 35 reactions and 41 genes.

1. 6-phospho-beta-glucosidase (6PHBG), EC 3.2.1.86
   Water + Salicin 6-phosphate → 2-(Hydroxymethyl)phenol + D-Glucose 6-phosphate  (cytosol)
   Genes: Vibrio_harveyi_1DA3__.RAST.CDS.1175 or Vibrio_harveyi_1DA3__.RAST.CDS.3270

2. alpha-D-Glucose 6-phosphate ketol-isomerase (G6PI), EC 5.3.1.9
   D-Glucose 6-phosphate ⇌ beta-D-glucose 6-phosphate  (cytosol)
   Genes: Vibrio_harveyi_1DA3__.RAST.CDS.3217

3. beta-D-Glucose 6-phosphate ketol-isomerase (G6PI3), EC 5.3.1.9
   beta-D-glucose 6-phosphate ⇌ D-Fructose 6-phosphate  (cytosol)
   Genes: Vibrio_harveyi_1DA3__.RAST.CDS.3217

4. Phosphofructokinase (PFK), EC 2.7.1.11
   ATP + D-Fructose 6-phosphate → ADP + D-Fructose 1,6-bisphosphate + proton  (cytosol)
   Genes: Vibrio_harveyi_1DA3__.RAST.CDS.2060

5. Fructose-Bisphosphate Aldolase (FBA), EC 4.1.2.13
   D-Fructose 1,6-bisphosphate ⇌ Dihydroxyacetone phosphate + Glyceraldehyde 3-phosphate  (cytosol)
   Genes: Vibrio_harveyi_1DA3__.RAST.CDS.4304

6. Triose-Phosphate Isomerase (TPI), EC 5.3.1.1
   Dihydroxyacetone phosphate ⇌ Glyceraldehyde 3-phosphate  (cytosol)
   Genes: Vibrio_harveyi_1DA3__.RAST.CDS.703

7. Glyceraldehyde-3-Phosphate Dehydrogenase (GAPD), EC 1.2.1.12, 1.2.1.59
   Glyceraldehyde 3-phosphate + Nicotinamide adenine dinucleotide + hydrogenphosphate ⇌ 3-Phospho-D-glyceroyl phosphate + proton + Nicotinamide adenine dinucleotide - reduced  (cytosol)
   Genes: Vibrio_harveyi_1DA3__.RAST.CDS.3108 or Vibrio_harveyi_1DA3__.RAST.CDS.2527 or Vibrio_harveyi_1DA3__.RAST.CDS.2528

8. Acylphosphatase (ACYP), EC 3.6.1.7
   3-Phospho-D-glyceroyl phosphate + Water → 3-Phospho-D-glycerate + proton + hydrogenphosphate  (cytosol)
   Genes: Vibrio_harveyi_1DA3__.RAST.CDS.105

9. Phosphoglycerate Kinase (PGK), EC 2.7.2.3
   3-Phospho-D-glycerate + ATP ⇌ 3-Phospho-D-glyceroyl phosphate + ADP  (cytosol)
   Genes: Vibrio_harveyi_1DA3__.RAST.CDS.4305

10. D-Glyceraldehyde-3-phosphate:NADP+ oxidoreductase(phosphorylating) (GAPD_NADP), EC 1.2.1.13, 1.2.1.59
   Glyceraldehyde 3-phosphate + Nicotinamide adenine dinucleotide phosphate + hydrogenphosphate ⇌ 3-Phospho-D-glyceroyl phosphate + proton + Nicotinamide adenine dinucleotide phosphate - reduced  (cytosol)
   Genes: Vibrio_harveyi_1DA3__.RAST.CDS.852

11. Phosphoglycerate Mutase (PGM), EC 5.4.2.1, 5.4.2.11, 5.4.2.12
   D-Glycerate 2-phosphate ⇌ 3-Phospho-D-glycerate  (cytosol)
   Genes: Vibrio_harveyi_1DA3__.RAST.CDS.2085

12. Fructose-Bisphosphatase (FBP), EC 3.1.3.11
   D-Fructose 1,6-bisphosphate + Water → D-Fructose 6-phosphate + hydrogenphosphate  (cytosol)
   Genes: Vibrio_harveyi_1DA3__.RAST.CDS.5113 or Vibrio_harveyi_1DA3__.RAST.CDS.3752

13. Glucose-6-Phosphate Isomerase (PGI), EC 5.3.1.9
   D-Glucose 6-phosphate ⇌ D-Fructose 6-phosphate  (cytosol)
   Genes: Vibrio_harveyi_1DA3__.RAST.CDS.3217

14. phosphoglucomutase (PGMT2), EC 5.4.2.2
   beta D-Glucose 1-phosphate ⇌ beta-D-glucose 6-phosphate  (cytosol)
   Genes: Vibrio_harveyi_1DA3__.RAST.CDS.5546

15. Phosphoglucomutase (PGMT), EC 5.4.2.2, 5.4.2.5, 5.4.2.8
   D-Glucose 1-phosphate ⇌ D-Glucose 6-phosphate  (cytosol)
   Genes: Vibrio_harveyi_1DA3__.RAST.CDS.4221

16. Salicin 6 phosphate glucohydrolase (6PHBG2), EC 3.2.1.86
   Water + Salicin 6-phosphate → 2-(Hydroxymethyl)phenol + beta-D-glucose 6-phosphate  (cytosol)
   Genes: Vibrio_harveyi_1DA3__.RAST.CDS.1372 or (Vibrio_harveyi_1DA3__.RAST.CDS.3270 or Vibrio_harveyi_1DA3__.RAST.CDS.1175)

17. Arbutin 6-phosphate glucohydrolase (AB6PGH), EC 3.2.1.86
   Arbutin 6-phosphate + Water → D-Glucose 6-phosphate + Hydroquinone  (cytosol)
   Genes: Vibrio_harveyi_1DA3__.RAST.CDS.3270 or Vibrio_harveyi_1DA3__.RAST.CDS.1175

18. Arbutin 6-phosphate glucohydrolase (AB6PGH2), EC 3.2.1.86
   Arbutin 6-phosphate + Water → beta-D-glucose 6-phosphate + Hydroquinone  (cytosol)
   Genes: Vibrio_harveyi_1DA3__.RAST.CDS.1372 or (Vibrio_harveyi_1DA3__.RAST.CDS.3270 or Vibrio_harveyi_1DA3__.RAST.CDS.1175)

19. alcohol dehydrogenase (ethanol) (ALCD2x), EC 1.1.1.1, 1.1.1.71
   Ethanol + Nicotinamide adenine dinucleotide ⇌ Acetaldehyde + proton + Nicotinamide adenine dinucleotide - reduced  (cytosol)
   Genes: Vibrio_harveyi_1DA3__.RAST.CDS.1166 or Vibrio_harveyi_1DA3__.RAST.CDS.4625 or Vibrio_harveyi_1DA3__.RAST.CDS.2502 or Vibrio_harveyi_1DA3__.RAST.CDS.787

20. Aldehyde Dehydrogenase (Acetaldehyde, NAD) (ALDD2x), EC 1.2.1.3, 1.2.1.5
   Acetaldehyde + Water + Nicotinamide adenine dinucleotide → Acetate + 2 proton + Nicotinamide adenine dinucleotide - reduced  (cytosol)
   Genes: Vibrio_harveyi_1DA3__.RAST.CDS.1067 or Vibrio_harveyi_1DA3__.RAST.CDS.1533

21. Acetyl Coenzyme A Synthetase (ACS), EC 6.2.1.1
   Acetate + ATP + Coenzyme A → Acetyl-CoA + AMP + Diphosphate  (cytosol)
   Genes: Vibrio_harveyi_1DA3__.RAST.CDS.2038

22. pyruvate dehydrogenase (dihydrolipoamide) reversible (PDHbr), EC 2.3.1.12
   S-Acetyldihydrolipoamide + Coenzyme A ⇌ Acetyl-CoA + dihydrolipoamide  (cytosol)
   Genes: Vibrio_harveyi_1DA3__.RAST.CDS.3390

23. pyruvate dehydrogenase (dihydrolipoamide dehydrogenase) (PDHc), EC 1.8.1.4
   dihydrolipoamide + Nicotinamide adenine dinucleotide → proton + lipoamide + Nicotinamide adenine dinucleotide - reduced  (cytosol)
   Genes: Vibrio_harveyi_1DA3__.RAST.CDS.3194 or Vibrio_harveyi_1DA3__.RAST.CDS.3389

24. aldehyde dehydrogenase D glyceraldehyde NAD (ALDD8x)
   D-Glyceraldehyde + Water + Nicotinamide adenine dinucleotide → D-glycerate + 2 proton + Nicotinamide adenine dinucleotide - reduced  (cytosol)
   Genes: Vibrio_harveyi_1DA3__.RAST.CDS.1533 or Vibrio_harveyi_1DA3__.RAST.CDS.1067

25. 6-phospho-beta-glucosidase (BGLA1), EC 3.2.1.86
   6-Phospho-beta-D-glucosyl-(1,4)-D-glucose + Water → D-Glucose 6-phosphate + D-glucose  (cytosol)
   Genes: Vibrio_harveyi_1DA3__.RAST.CDS.1175 or Vibrio_harveyi_1DA3__.RAST.CDS.3270

26. aldose 1-epimerase (glucose), reversible (GALM1r), EC 5.1.3.3
   beta D-glucose ⇌ D-glucose  (cytosol)
   Genes: Vibrio_harveyi_1DA3__.RAST.CDS.3980

27. Hexokinase (D-Glucose:ATP) (HEX1), EC 2.7.1.1, 2.7.1.2
   ATP + D-glucose → ADP + D-Glucose 6-phosphate + proton  (cytosol)
   Genes: Vibrio_harveyi_1DA3__.RAST.CDS.631

28. Enolase (ENO), EC 4.2.1.11
   D-Glycerate 2-phosphate ⇌ Water + Phosphoenolpyruvate  (cytosol)
   Genes: Vibrio_harveyi_1DA3__.RAST.CDS.4269

29. Pyruvate Kinase (PYK), EC 2.7.1.40
   ADP + proton + Phosphoenolpyruvate → ATP + Pyruvate  (cytosol)
   Genes: Vibrio_harveyi_1DA3__.RAST.CDS.3793 or Vibrio_harveyi_1DA3__.RAST.CDS.2414

30. L-Lactate Dehydrogenase (LDH_L), EC 1.1.1.27
   L-lactate + Nicotinamide adenine dinucleotide ⇌ proton + Nicotinamide adenine dinucleotide - reduced + Pyruvate  (cytosol)
   Genes: Vibrio_harveyi_1DA3__.RAST.CDS.2843 or Vibrio_harveyi_1DA3__.RAST.CDS.3307

31. phosphoenolpyruvate synthase (PPS), EC 2.7.9.2
   ATP + Water + Pyruvate → AMP + 2 proton + Phosphoenolpyruvate + hydrogenphosphate  (cytosol)
   Genes: Vibrio_harveyi_1DA3__.RAST.CDS.2805

32. fructose-1-phosphate kinase (FRUK), EC 2.7.1.56
   ATP + D-Fructose 1-phosphate → ADP + D-Fructose 1,6-bisphosphate + proton  (cytosol)
   Genes: (Vibrio_harveyi_1DA3__.RAST.CDS.1248 or Vibrio_harveyi_1DA3__.RAST.CDS.1249) and unknown gene

33. glucose-1-phosphate adenylyltransferase (GLGC), EC 2.7.7.27
   ATP + D-Glucose 1-phosphate + proton → ADP alpha-D-glucoside(2-) + Diphosphate  (cytosol)
   Genes: (Vibrio_harveyi_1DA3__.RAST.CDS.1266 or Vibrio_harveyi_1DA3__.RAST.CDS.1234 or Vibrio_harveyi_1DA3__.RAST.CDS.3254) and unknown gene

34. ATPD-glucose 6-phosphotransferase (HEXb), EC 2.7.1.1
   ATP + beta D-glucose → ADP + beta-D-glucose 6-phosphate + proton  (cytosol)
   Genes: Vibrio_harveyi_1DA3__.RAST.CDS.631

35. Phosphofructokinase (PFK_2), EC 2.7.1.11
   ATP + D-Tagatose 6-phosphate → ADP + proton + D-Tagatose 1,6-biphosphate  (cytosol)
   Genes: ((Vibrio_harveyi_1DA3__.RAST.CDS.1249 or Vibrio_harveyi_1DA3__.RAST.CDS.1248) and unknown gene) or Vibrio_harveyi_1DA3__.RAST.CDS.2060